Pathway: RNA polymerase - Pirellula sp. SH-Sr6A
KEGG pathway pir03020
Organism: Pirellula sp. SH-Sr6A (Prokaryotes > Bacteria > Planctomycetota > Pirellula)
Derived from the reference map by orthology, which does not show that the pathway is active here.
Class: Genetic Information Processing > Transcription

Genes:
- rpoB (VN12_18035): DNA-directed RNA polymerase subunit beta [K03043; EC 2.7.7.6]
- rpoC (VN12_18030): DNA-directed RNA polymerase subunit beta' [K03046; EC 2.7.7.6]
- rpoA_1 (VN12_10410): DNA-directed RNA polymerase subunit alpha [K03040; EC 2.7.7.6]
- rpoA_2 (VN12_17800): DNA-directed RNA polymerase subunit alpha [K03040; EC 2.7.7.6]
- rpoZ (VN12_01690): DNA-directed RNA polymerase subunit omega [K03060; EC 2.7.7.6]
